Planktothrix_mougeotii_NIVA-CYA_405_net_KBase_model (jackmeersman/ComputationalBiologyResearch): Fatty acid biosynthesis
Organism: Planktothrix mougeotii
34 reactions and 39 genes.
The model file names no subsystems; reactions are grouped by the subsystem or pathway that their identifiers have in BiGG, VMH, KEGG or MetaCyc, so a group may be only a fragment of its pathway.

reaction | equation | compartment | EC | gene rule | PMID
rxn05334_c0: (3R)-3-Hydroxybutanoyl-[acyl-carrier-protein] hydro-lyase | (R)-3-Hydroxyoctanoyl-[acyl-carrier protein] <=> H2O + (2E)-Octenoyl-[acp] | cytosol_0 | 2.3.1.85, 2.3.1.86, 4.2.1.58 | kb|g.215939.CDS.2194 | -
rxn05325_c0: Octanoyl acyl carrier protein malonyl CoA C acyltransferasedecarboxylating oxoacyl and enoyl reducing | NADH + H+ + (2E)-Octenoyl-[acp] => NAD + Octanoyl-ACP | cytosol_0 | 1.3.1.9, 2.3.1.86 | kb|g.215939.CDS.4024 | -
rxn05343_c0: Octanoyl acyl carrier protein malonyl acyl carrier protein C acyltransferase decarboxylating | Octanoyl-ACP + Malonyl-acyl-carrierprotein- => CO2 + 3-oxodecanoyl-acp + ACP | cytosol_0 | 2.3.1.179, 2.3.1.180, 2.3.1.41 | ((kb|g.215939.CDS.793 or kb|g.215939.CDS.4810 or kb|g.215939.CDS.247) and (kb|g.215939.CDS.1575)) or ((kb|g.215939.CDS.99)) | -
rxn05338_c0: (3R)-3-Hydroxydecanoyl-[acyl-carrier-protein]:NADP+ oxidoreductase | NADP + (R)-3-Hydroxydecanoyl-[acyl-carrier protein] <=> NADPH + H+ + 3-oxodecanoyl-acp | cytosol_0 | 1.1.1.100, 2.3.1.85, 2.3.1.86 | kb|g.215939.CDS.4540 or kb|g.215939.CDS.5057 or kb|g.215939.CDS.3546 or kb|g.215939.CDS.2776 or kb|g.215939.CDS.216 | -
rxn05458_c0: Acyl carrier protein acetyltransferase | CoA + H+ + hexadecanoyl-acp <=> Palmitoyl-CoA + ACP | cytosol_0 | - | kb|g.215939.CDS.1215 or kb|g.215939.CDS.3757 or kb|g.215939.CDS.3411 or kb|g.215939.CDS.3285 or kb|g.215939.CDS.3621 | -
rxn05465_c0: Malonyl CoA acyl carrier protein S malonyltransferase | H+ + Malonyl-CoA + ACP <=> CoA + Malonyl-acyl-carrierprotein- | cytosol_0 | 2.3.1.39, 2.3.1.85, 2.3.1.86 | kb|g.215939.CDS.1215 or kb|g.215939.CDS.3411 or kb|g.215939.CDS.3757 or kb|g.215939.CDS.3285 or kb|g.215939.CDS.3621 | -
rxn05346_c0: butyryl acyl carrier protein malonyl acyl carrier protein C acyltransferase decarboxylating | Butyryl-ACP + Malonyl-acyl-carrierprotein- => CO2 + 3-Oxohexanoyl-[acp] + ACP | cytosol_0 | 2.3.1.179, 2.3.1.180, 2.3.1.41 | ((kb|g.215939.CDS.1575) and (kb|g.215939.CDS.4810 or kb|g.215939.CDS.793 or kb|g.215939.CDS.247)) or ((kb|g.215939.CDS.99)) | -
rxn05337_c0: (3R)-3-Hydroxyhexanoyl-[acyl-carrier-protein]:NADP+ oxidoreductase | NADP + D-3-Hydroxyhexanoyl-[acp] <=> NADPH + 3-Oxohexanoyl-[acp] | cytosol_0 | 1.1.1.100, 2.3.1.85, 2.3.1.86 | kb|g.215939.CDS.2776 or kb|g.215939.CDS.216 or kb|g.215939.CDS.3546 or kb|g.215939.CDS.5057 or kb|g.215939.CDS.4540 | -
rxn05349_c0: acetyl-CoA:[acyl-carrier-protein] S-acetyltransferase | Acetyl-CoA + ACP <=> CoA + Acetyl-ACP | cytosol_0 | 2.3.1.179, 2.3.1.180, 2.3.1.38 | (kb|g.215939.CDS.793 or kb|g.215939.CDS.4810 or kb|g.215939.CDS.247) and (kb|g.215939.CDS.1575) | -
rxn05347_c0: Acyl acyl carrier protein malonyl acyl carrier protein C acyltransferase decarboxylating | Malonyl-acyl-carrierprotein- + Acetyl-ACP => CO2 + Acetoacetyl-ACP + ACP | cytosol_0 | 2.3.1.179, 2.3.1.180, 2.3.1.41 | ((kb|g.215939.CDS.247 or kb|g.215939.CDS.793 or kb|g.215939.CDS.4810) and (kb|g.215939.CDS.1575)) or ((kb|g.215939.CDS.99)) | -
rxn05339_c0: (3R)-3-Hydroxybutanoyl-[acyl-carrier protein]:NADP+ oxidoreductase | NADP + (R)-3-Hydroxybutanoyl-[acyl-carrier protein] <=> NADPH + Acetoacetyl-ACP | cytosol_0 | 1.1.1.100, 2.3.1.85, 2.3.1.86 | kb|g.215939.CDS.216 or kb|g.215939.CDS.2776 or kb|g.215939.CDS.3546 or kb|g.215939.CDS.5057 or kb|g.215939.CDS.4540 | -
rxn05350_c0: hexanoyl acyl carrier protein malonyl acyl carrier protein C acyltransferase decarboxylating | H+ + Hexanoyl-ACP + Malonyl-acyl-carrierprotein- => CO2 + 3-oxooctanoyl-acp + ACP | cytosol_0 | 2.3.1.179, 2.3.1.180, 2.3.1.41 | ((kb|g.215939.CDS.1575) and (kb|g.215939.CDS.247 or kb|g.215939.CDS.793 or kb|g.215939.CDS.4810)) or ((kb|g.215939.CDS.99)) | -
rxn05341_c0: (3R)-3-Hydroxyoctanoyl-[acyl-carrier-protein]:NADP+ oxidoreductase | NADP + (R)-3-Hydroxyoctanoyl-[acyl-carrier protein] <=> NADPH + H+ + 3-oxooctanoyl-acp | cytosol_0 | 1.1.1.100, 2.3.1.85, 2.3.1.86 | kb|g.215939.CDS.5057 or kb|g.215939.CDS.4540 or kb|g.215939.CDS.3546 or kb|g.215939.CDS.2776 or kb|g.215939.CDS.216 | -
rxn05348_c0: Decanoyl acyl carrier protein malonyl acyl carrier protein C acyltransferase decarboxylating | Decanoyl-ACP + Malonyl-acyl-carrierprotein- => CO2 + 3-oxododecanoyl-acp + ACP | cytosol_0 | 2.3.1.179, 2.3.1.180, 2.3.1.41 | ((kb|g.215939.CDS.1575) and (kb|g.215939.CDS.247 or kb|g.215939.CDS.793 or kb|g.215939.CDS.4810)) or ((kb|g.215939.CDS.99)) | -
rxn05340_c0: (3R)-3-Hydroxydodecanoyl-[acyl-carrier-protein]:NADP+ oxidoreductase | NADP + D-3-Hydroxydodecanoyl-[acp] <=> NADPH + 3-oxododecanoyl-acp | cytosol_0 | 1.1.1.100, 2.3.1.85, 2.3.1.86 | kb|g.215939.CDS.3546 or kb|g.215939.CDS.5057 or kb|g.215939.CDS.4540 or kb|g.215939.CDS.216 or kb|g.215939.CDS.2776 | -
rxn05345_c0: dodecanoyl acyl carrier protein malonyl acyl carrier protein C acyltransferase decarboxylating | Dodecanoyl-ACP + Malonyl-acyl-carrierprotein- => CO2 + 3-oxotetradecanoyl-acp + ACP | cytosol_0 | 2.3.1.179, 2.3.1.180, 2.3.1.41 | ((kb|g.215939.CDS.4810 or kb|g.215939.CDS.793 or kb|g.215939.CDS.247) and (kb|g.215939.CDS.1575)) or ((kb|g.215939.CDS.99)) | -
rxn05342_c0: 3R 3 Hydroxytetradecanoyl acyl carrier protein NADP oxidoreductase | NADP + HMA <=> NADPH + 3-oxotetradecanoyl-acp | cytosol_0 | 1.1.1.100, 2.3.1.85, 2.3.1.86 | kb|g.215939.CDS.3546 or kb|g.215939.CDS.5057 or kb|g.215939.CDS.4540 or kb|g.215939.CDS.2776 or kb|g.215939.CDS.216 | -
rxn05344_c0: Tetradecanoyl acyl carrier protein malonyl acyl carrier protein C acyltransferase decarboxylating | Myristoyl-ACP + Malonyl-acyl-carrierprotein- => CO2 + 3-oxohexadecanoyl-acp + ACP | cytosol_0 | 2.3.1.179, 2.3.1.180, 2.3.1.41 | ((kb|g.215939.CDS.1575) and (kb|g.215939.CDS.247 or kb|g.215939.CDS.4810 or kb|g.215939.CDS.793)) or ((kb|g.215939.CDS.99)) | -
rxn05336_c0: (3R)-3-Hydroxypalmitoyl-[acyl-carrier-protein]:NADP+ oxidoreductase | NADP + R-3-hydroxypalmitoyl-acyl-carrierprotein- <=> NADPH + 3-oxohexadecanoyl-acp | cytosol_0 | 1.1.1.100, 2.3.1.85, 2.3.1.86 | kb|g.215939.CDS.216 or kb|g.215939.CDS.2776 or kb|g.215939.CDS.5057 or kb|g.215939.CDS.4540 or kb|g.215939.CDS.3546 | -
rxn05329_c0: (3R)-3-Hydroxybutanoyl-[acyl-carrier-protein] hydro-lyase | (R)-3-Hydroxybutanoyl-[acyl-carrier protein] <=> H2O + But-2-enoyl-[acyl-carrier protein] | cytosol_0 | 4.2.1.58 | kb|g.215939.CDS.2194 | -
rxn05322_c0: Butyryl acyl carrier protein malonyl CoA C acyltransferasedecarboxylating oxoacyl and enoyl reducing | NADH + 2 H+ + But-2-enoyl-[acyl-carrier protein] => NAD + Butyryl-ACP | cytosol_0 | 1.3.1.9, 2.3.1.86 | kb|g.215939.CDS.4024 | -
rxn05335_c0: (3R)-3-Hydroxypalmitoyl-[acyl-carrier-protein] hydro-lyase | HMA <=> H2O + (2E)-Tetradecenoyl-[acp] | cytosol_0 | 2.3.1.85, 2.3.1.86, 4.2.1.59 | kb|g.215939.CDS.2194 | -
rxn05323_c0: Tetradecanoyl acyl carrier protein malonyl CoA C acyltransferasedecarboxylating oxoacyl and enoyl reducing | NADH + 2 H+ + (2E)-Tetradecenoyl-[acp] => NAD + Myristoyl-ACP | cytosol_0 | 1.3.1.9, 2.3.1.86 | kb|g.215939.CDS.4024 | -
rxn07579_c0: rxn07579 | NADH + H+ + (2E)-Octadecenoyl-[acp] <=> NAD + Stearoyl-[acyl-carrier protein] | cytosol_0 | 1.3.1.-, 1.3.1.9 | kb|g.215939.CDS.4024 | -
rxn05330_c0: (3R)-3-Hydroxybutanoyl-[acyl-carrier-protein] hydro-lyase | D-3-Hydroxyhexanoyl-[acp] <=> H2O + (2E)-Hexenoyl-[acp] | cytosol_0 | 2.3.1.85, 2.3.1.86, 4.2.1.58 | kb|g.215939.CDS.2194 | -
rxn05326_c0: Hexanoyl acyl carrier protein malonyl CoA C acyltransferasedecarboxylating oxoacyl and enoyl reducing | NADH + H+ + (2E)-Hexenoyl-[acp] => NAD + Hexanoyl-ACP | cytosol_0 | 1.3.1.9, 2.3.1.86 | kb|g.215939.CDS.4024 | -
rxn00947_c0: Palmitate:CoA ligase (AMP-forming) | ATP + CoA + Palmitate => PPi + AMP + H+ + Palmitoyl-CoA | cytosol_0 | 6.2.1.3 | kb|g.215939.CDS.3330 or kb|g.215939.CDS.4578 or kb|g.215939.CDS.5074 or kb|g.215939.CDS.5109 or kb|g.215939.CDS.5166 or kb|g.215939.CDS.4820 or kb|g.215939.CDS.4121 or kb|g.215939.CDS.4435 or kb|g.215939.CDS.4964 or kb|g.215939.CDS.4020 or kb|g.215939.CDS.3669 or kb|g.215939.CDS.3097 or kb|g.215939.CDS.4501 or kb|g.215939.CDS.4691 or kb|g.215939.CDS.3368 or kb|g.215939.CDS.3835 or kb|g.215939.CDS.3002 or kb|g.215939.CDS.4902 or kb|g.215939.CDS.4001 or kb|g.215939.CDS.3402 or kb|g.215939.CDS.5084 | -
rxn05331_c0: (3R)-3-Hydroxybutanoyl-[acyl-carrier-protein] hydro-lyase | D-3-Hydroxydodecanoyl-[acp] <=> H2O + (2E)-Dodecenoyl-[acp] | cytosol_0 | 2.3.1.85, 2.3.1.86, 4.2.1.58 | kb|g.215939.CDS.2194 | -
rxn05324_c0: Dodecanoyl acyl carrier protein malonyl CoA C acyltransferasedecarboxylating oxoacyl and enoyl reducing | NADH + 2 H+ + (2E)-Dodecenoyl-[acp] => NAD + Dodecanoyl-ACP | cytosol_0 | 1.3.1.9, 2.3.1.86 | kb|g.215939.CDS.4024 | -
rxn00533_c0: Acetyl-CoA:carbon-dioxide ligase (ADP-forming) | ATP + Acetyl-CoA + H2CO3 <=> ADP + Phosphate + H+ + Malonyl-CoA | cytosol_0 | 6.4.1.2 | kb|g.215939.CDS.4079 | -
rxn05332_c0: (3R)-3-Hydroxypalmitoyl-[acyl-carrier-protein] hydro-lyase | R-3-hydroxypalmitoyl-acyl-carrierprotein- <=> H2O + (2E)-Hexadecenoyl-[acp] | cytosol_0 | 2.3.1.85, 2.3.1.86, 4.2.1.61 | kb|g.215939.CDS.2194 | -
rxn05328_c0: Hexadecanoyl acyl carrier protein malonyl CoA C acyltransferasedecarboxylating oxoacyl and enoyl reducing | NADH + H+ + (2E)-Hexadecenoyl-[acp] => NAD + hexadecanoyl-acp | cytosol_0 | 1.3.1.9, 2.3.1.86 | kb|g.215939.CDS.4024 | -
rxn05333_c0: (3R)-3-Hydroxybutanoyl-[acyl-carrier-protein] hydro-lyase | (R)-3-Hydroxydecanoyl-[acyl-carrier protein] <=> H2O + H+ + (2E)-Decenoyl-[acp] | cytosol_0 | 2.3.1.85, 2.3.1.86, 4.2.1.58 | kb|g.215939.CDS.2194 | -
rxn05327_c0: Decanoyl acyl carrier protein malonyl CoA C acyltransferasedecarboxylating oxoacyl and enoyl reducing | NADH + 2 H+ + (2E)-Decenoyl-[acp] => NAD + Decanoyl-ACP | cytosol_0 | 1.3.1.9, 2.3.1.86 | kb|g.215939.CDS.4024 | -